# Multi-process regulation > calcium-dependent signalling > calcium sensor (CaM)

Organism: Setaria viridis
Source: MapMan bin assignment (PLAZA 5.0)

Genes assigned to this bin (5):
- LOC117839742 (calmodulin-1)
- LOC117848529 (calmodulin-2)
- LOC117855088 (calmodulin-3)
- LOC117856826 (calmodulin-1)
- LOC130494095 (calmodulin)

Identifier: 27.7.1
Parent bin: Multi-process regulation > calcium-dependent signalling
